Glycerol degradation via glycerol kinase pathway in Mobilisporobacter senegalensis

Class: Polyol metabolism. Proteins placed by automatic annotation (unreviewed entries).

Sub-pathway: sn-glycerol 3-phosphate from glycerol
Step 1 of 1: glycerol kinase (EC 2.7.1.30). Genes: glpK (EDD66_10354, A0A3N1XR22)
  glycerol + ATP = sn-glycerol 3-phosphate + ADP + H(+) [RHEA:21644]
